A KEGG organism pathway
Organism: Eubacterium sulci (Prokaryotes > Bacteria > Clostridia > unclassified Anaerovoracaceae)
Derived from the reference map by orthology, which does not show that the pathway is active here.

## Genes
ADJ67_04525: export membrane protein SecF [K12257]
ADJ67_07555: hypothetical protein [K03073]
ADJ67_04115: preprotein translocase subunit SecG [K03075]
ADJ67_01415: preprotein translocase subunit SecY [K03076]
ADJ67_00635: membrane protein insertase YidC [K03217]
ADJ67_00925: preprotein translocase subunit SecA [K03070; EC 7.4.2.8]
ADJ67_04010: cell division protein FtsY [K03110]
ADJ67_06075: signal recognition particle [K03106; EC 3.6.5.4]

This pathway is Bacterial secretion system - Eubacterium sulci.
KEGG pathway euu03070
Class: Environmental Information Processing > Membrane transport
